Purine and Pyrimidine Biosynthesis in Alicyclobacillus pomorum DSM 14955
Subsystem of EMBL GEMs Alicyclobacillus pomorum DSM 14955, a genome-scale metabolic model of Alicyclobacillus pomorum DSM 14955. It holds 22 reactions and 22 genes.
The model file names no subsystems; reactions are grouped by the subsystem or pathway that their identifiers have in BiGG, VMH, KEGG or MetaCyc, so a group may be only a fragment of its pathway.

- L-Aspartate + GTP + IMP => N6-(1,2-Dicarboxyethyl)-AMP + GDP + 2 H+ + Phosphate in the cytosol. Adenylosuccinate synthase (EC 6.3.4.4), encoded by WP_026964362.1.
- N6-(1,2-Dicarboxyethyl)-AMP <=> AMP + Fumarate in the cytosol. Adenylsuccinate lyase (EC 4.3.2.2), encoded by WP_026964838.1.
- (S)-2-[5-Amino-1-(5-phospho-D-ribosyl)imidazole-4-carboxamido]succinate <=> 5-Amino-1-(5-Phospho-D-ribosyl)imidazole-4-carboxamide + Fumarate in the cytosol. Adenylosuccinate lyase (EC 4.3.2.2), encoded by WP_026964838.1.
- 10-Formyltetrahydrofolate + 5-Amino-1-(5-Phospho-D-ribosyl)imidazole-4-carboxamide <=> 5-Formamido-1-(5-phospho-D-ribosyl)imidazole-4-carboxamide + 5,6,7,8-Tetrahydrofolate in the cytosol. Phosphoribosylaminoimidazolecarboxamide formyltransferase (EC 2.1.2.3), encoded by WP_026964844.1.
- H2O + IMP <=> 5-Formamido-1-(5-phospho-D-ribosyl)imidazole-4-carboxamide in the cytosol. IMP cyclohydrolase (EC 3.5.4.10), encoded by WP_026964844.1.
- 10-Formyltetrahydrofolate + N1-(5-Phospho-D-ribosyl)glycinamide <=> N2-Formyl-N1-(5-phospho-D-ribosyl)glycinamide + H+ + 5,6,7,8-Tetrahydrofolate in the cytosol. Phosphoribosylglycinamide formyltransferase (EC 2.1.2.2), encoded by WP_026964843.1.
- L-Aspartate + Carbamoyl phosphate => N-Carbamoyl-L-aspartate + H+ + Phosphate in the cytosol. Aspartate carbamoyltransferase (EC 2.1.3.2), encoded by WP_084453502.1.
- (S)-Dihydroorotate + H2O <=> N-Carbamoyl-L-aspartate + H+ in the cytosol. Dihydroorotase (EC 3.5.2.3), encoded by WP_026963991.1 or WP_084453502.1.
- ATP + L-Glutamine + H2O + UTP => ADP + CTP + L-Glutamate + 2 H+ + Phosphate in the cytosol. CTP synthase (glutamine) (EC 6.3.4.2), encoded by WP_026963647.1.
- (S)-Dihydroorotate + Ubiquinone-8 => Orotate + Ubiquinol-8 in the cytosol. Dihydoorotic acid dehydrogenase (quinone8), encoded by WP_026963365.1.
- Orotidine 5'-phosphate + Diphosphate <=> Orotate + 5-Phospho-alpha-D-ribose 1-diphosphate in the cytosol. Orotate phosphoribosyltransferase (EC 2.4.2.10), encoded by WP_026963988.1.
- L-Glutamine + H2O + 5-Phospho-alpha-D-ribose 1-diphosphate => L-Glutamate + Diphosphate + 5-Phospho-beta-D-ribosylamine in the cytosol. Glutamine phosphoribosyldiphosphate amidotransferase (EC 2.4.2.14), encoded by WP_051375493.1.
- ATP + Glycine + 5-Phospho-beta-D-ribosylamine <=> ADP + N1-(5-Phospho-D-ribosyl)glycinamide + H+ + Phosphate in the cytosol. Phosphoribosylglycinamide synthase (EC 6.3.4.13), encoded by WP_026964845.1.
- ATP + Formate + N1-(5-Phospho-D-ribosyl)glycinamide => ADP + N2-Formyl-N1-(5-phospho-D-ribosyl)glycinamide + H+ + Phosphate in the cytosol. GAR transformylase-T (EC 2.1.2.-), encoded by WP_026963779.1.
- (S)-Dihydroorotate + Menaquinone 8 => Menaquinol 8 + Orotate in the cytosol. Dihydroorotic acid (menaquinone-8), encoded by WP_026963365.1.
- (S)-Dihydroorotate + O2 => Hydrogen peroxide + Orotate in the cytosol. Dihydoorotic acid dehydrogenase  irreversible (EC 1.3.99.11), encoded by WP_026963365.1.
- H2O + IMP + NAD+ => H+ + NADH + Xanthosine 5'-phosphate in the cytosol. IMP dehydrogenase (EC 1.1.1.205), encoded by WP_026964327.1 or WP_035467247.1 or WP_051375592.1.
- ATP + L-Glutamine + H2O + Xanthosine 5'-phosphate => AMP + L-Glutamate + GMP + 2 H+ + Diphosphate in the cytosol. GMP synthase (EC 6.3.5.2), encoded by WP_026963319.1 or WP_026964834.1.
- DATP + GMP <=> DADP + GDP in the cytosol. Guanylate kinase  GMPdATP (EC 2.7.4.8), encoded by WP_026963981.1.
- H+ + Orotidine 5'-phosphate => CO2 + UMP in the cytosol. Orotidine-5'-phosphate decarboxylase (EC 4.1.1.23), encoded by WP_026964423.1 or WP_051375242.1.
- ATP + 2-(Formamido)-N1-(5-phospho-D-ribosyl)acetamidine => ADP + 5-amino-1-(5-phospho-D-ribosyl)imidazole + 2 H+ + Phosphate in the cytosol. Phosphoribosylaminoimidazole synthase (EC 6.3.3.1), encoded by WP_035466700.1.
- 5-amino-1-(5-phospho-D-ribosyl)imidazole-4-carboxylate + L-Aspartate + ATP => (S)-2-[5-Amino-1-(5-phospho-D-ribosyl)imidazole-4-carboxamido]succinate + ADP + H+ + Phosphate in the cytosol. Phosphoribosylaminoimidazolesuccinocarboxamide synthase (EC 6.3.2.6), encoded by WP_026964839.1.

Genes: WP_026964838.1, WP_026964362.1, WP_026964844.1, WP_084453502.1, WP_026963647.1, WP_026963365.1, WP_026963991.1, WP_026964843.1, WP_026963779.1, WP_026963981.1, WP_051375493.1, WP_026963319.1, WP_026964834.1, WP_026964327.1, WP_035467247.1, WP_051375592.1, WP_026964423.1, WP_051375242.1, WP_026963988.1, WP_026964845.1, WP_035466700.1, WP_026964839.1